Pathway: Glycerophospholipid metabolism - Antarcticibacterium arcticum
KEGG pathway anp00564
Organism: Antarcticibacterium arcticum (Prokaryotes > Bacteria > Bacteroidota > Antarcticibacterium)
Derived from the reference map by orthology, which does not show that the pathway is active here.
Class: Metabolism > Lipid metabolism

## Phosphatidylethanolamine (PE) biosynthesis, PA => PS => PE (module M00093, complete in this genome)
1) Phosphatidate => CDP-diacylglycerol. CTP + Phosphatidate <=> Diphosphate + CDP-diacylglycerol (R01799, EC 2.7.7.41). Catalysed by phosphatidate cytidylyltransferase: FK178_00450.
2) CDP-diacylglycerol => Phosphatidylserine. CDP-diacylglycerol + L-Serine <=> CMP + Phosphatidylserine (R01800, EC 2.7.8.8). Catalysed by CDP-diacylglycerol---serine O-phosphatidyltransferase: FK178_08365.
3) Phosphatidylserine => Phosphatidylethanolamine. Phosphatidylserine <=> Phosphatidylethanolamine + CO2 (R02055, EC 4.1.1.65). Catalysed by phosphatidylserine decarboxylase: FK178_00445.

## Further reactions
- 1,2-Diacyl-sn-glycerol => Phosphatidate. ATP + 1,2-Diacyl-sn-glycerol <=> ADP + Phosphatidate (R02240, EC 2.7.1.107). Catalysed by diacylglycerol kinase (ATP): FK178_05935.
- sn-Glycero-3-phosphocholine => sn-Glycerol 3-phosphate + Choline. sn-Glycero-3-phosphocholine + H2O <=> Choline + sn-Glycerol 3-phosphate (R01030, EC 3.1.4.46). Catalysed by glycerophosphoryl diester phosphodiesterase: FK178_11120.
- sn-Glycerol 3-phosphate <=> Glycerone phosphate. sn-Glycerol 3-phosphate + NAD+ <=> Glycerone phosphate + NADH + H+ (R00842, EC 1.1.1.94). Catalysed by glycerol-3-phosphate dehydrogenase (NAD(P)+): FK178_12795.
- 1-Acyl-sn-glycerol 3-phosphate => Phosphatidate. Phosphatidate + CoA <=> 1-Acyl-sn-glycerol 3-phosphate + Acyl-CoA (R02241, EC 2.3.1.51). Catalysed by 1-acyl-sn-glycerol-3-phosphate acyltransferase: FK178_12635, FK178_12980.
- sn-Glycerol 3-phosphate <=> Glycerone phosphate. sn-Glycerol 3-phosphate + NADP+ <=> Glycerone phosphate + NADPH + H+ (R00844, EC 1.1.1.94). Catalysed by glycerol-3-phosphate dehydrogenase (NAD(P)+): FK178_12795.
- sn-Glycero-3-phosphoethanolamine => Ethanolamine + sn-Glycerol 3-phosphate. sn-Glycero-3-phosphoethanolamine + H2O <=> Ethanolamine + sn-Glycerol 3-phosphate (R01470, EC 3.1.4.46). Catalysed by glycerophosphoryl diester phosphodiesterase: FK178_11120.

## Modules complete in this genome
- Phosphatidylethanolamine (PE) biosynthesis, PA => PS => PE (M00093)
